A KEGG organism pathway
Organism: Thermaerobacillus caldiproteolyticus (Prokaryotes > Bacteria > Bacilli > Thermaerobacillus)
Genes are placed on KEGG's reference pathway by orthology. The organism may not use every step.

[Reaction sequence 1]
1) D-Fructose 6-phosphate <=> D-Mannose 6-phosphate. D-Mannose 6-phosphate <=> D-Fructose 6-phosphate (R00772, EC 5.3.1.8). Catalysed by mannose-6-phosphate isomerase: manA (ISX45_15400).
2) D-Mannose 6-phosphate <=> D-Mannose 1-phosphate (R01818, EC 5.4.2.8). Catalysed by mannose-1-phosphate guanylyltransferase / phosphomannomutase: ISX45_10465.
3) D-Mannose 1-phosphate => GDP-mannose. GTP + D-Mannose 1-phosphate <=> Diphosphate + GDP-mannose (R00885, EC 2.7.7.13). Catalysed by mannose-1-phosphate guanylyltransferase / phosphomannomutase: ISX45_10465.

[Further reactions]
D-Fructose => D-Fructose 6-phosphate. ATP + D-Fructose <=> ADP + D-Fructose 6-phosphate (R00760, EC 2.7.1.4). Catalysed by fructokinase: ISX45_14635.
D-Fructose 6-phosphate => D-Fructose 1,6-bisphosphate. ATP + D-Fructose 6-phosphate <=> ADP + D-Fructose 1,6-bisphosphate (R00756, EC 2.7.1.11). Catalysed by 6-phosphofructokinase 1: pfkA (ISX45_11990).
D-Fructose 1,6-bisphosphate => D-Fructose 6-phosphate. D-Fructose 1,6-bisphosphate + H2O <=> D-Fructose 6-phosphate + Orthophosphate (R00762, EC 3.1.3.11). Catalysed by fructose-1,6-bisphosphatase II: glpX (ISX45_15025).
D-Fructose 1,6-bisphosphate <=> D-Glyceraldehyde 3-phosphate. D-Fructose 1,6-bisphosphate <=> Glycerone phosphate + D-Glyceraldehyde 3-phosphate (R01068, EC 4.1.2.13). Catalysed by fructose-bisphosphate aldolase, class II: ISX45_15040.
D-Glyceraldehyde 3-phosphate <=> Glycerone phosphate (R01015, EC 5.3.1.1). Catalysed by triosephosphate isomerase (TIM): ISX45_13730.
D-Fructose 1-phosphate <=> Glycerone phosphate + D-Glyceraldehyde (R02568, EC 4.1.2.13). Catalysed by fructose-bisphosphate aldolase, class II: ISX45_15040.
D-Fructose 1-phosphate => D-Fructose 1,6-bisphosphate. ATP + D-Fructose 1-phosphate <=> ADP + D-Fructose 1,6-bisphosphate (R13203, EC 2.7.1.56). Catalysed by 1-phosphofructokinase: pfkB (ISX45_05465).
D-Fructose => D-Fructose 1-phosphate. Protein N(pi)-phospho-L-histidine + D-Fructose <=> Protein histidine + D-Fructose 1-phosphate (R03232, EC 2.7.1.202). Catalysed by fructose PTS system EIIA component: ISX45_15395; fructose PTS system EIIBC or EIIC component: ISX45_05470.
D-Mannose => D-Mannose 6-phosphate. Protein N(pi)-phospho-L-histidine + D-Mannose <=> Protein histidine + D-Mannose 6-phosphate (R02630, EC 2.7.1.191). Catalysed by mannose PTS system EIIBCA component: ISX45_15385.
D-Sorbitol <=> D-Fructose. D-Sorbitol + NAD+ <=> D-Fructose + NADH + H+ (R00875, EC 1.1.1.14). Catalysed by L-iditol 2-dehydrogenase: ISX45_04630, ISX45_04640.
alpha-D-Glucose <=> D-Fructose (R00878, EC 5.3.1.5). Catalysed by xylose isomerase: xylA (ISX45_05305).
D-Allose 6-phosphate <=> D-Allulose 6-phosphate (R09030, EC 5.3.1.6). Catalysed by ribose 5-phosphate isomerase B: rpiB (ISX45_14945).
D-Mannitol 1-phosphate <=> D-Fructose 6-phosphate. D-Mannitol 1-phosphate + NAD+ <=> D-Fructose 6-phosphate + NADH + H+ (R00758, EC 1.1.1.17). Catalysed by mannitol-1-phosphate 5-dehydrogenase: ISX45_05040.
Mannitol => D-Mannitol 1-phosphate. Protein N(pi)-phospho-L-histidine + Mannitol <=> Protein histidine + D-Mannitol 1-phosphate (R02704, EC 2.7.1.197). Catalysed by mannitol PTS system EIIA component: ISX45_05035; mannitol PTS system EIICBA or EIICB component: ISX45_05025.

Name of this pathway: Fructose and mannose metabolism - Thermaerobacillus caldiproteolyticus
KEGG pathway acai00051
Class: Metabolism > Carbohydrate metabolism

[Modules complete in this genome]
GDP-Man biosynthesis, Fru-6P => GDP-Man (M01000)
